Protein biosynthesis > mRNA quality control > NGD No-Go Decay > DOM34-HBS1 aberrant mRNA detection complex
Lupinus albus, MapMan bin assignment (PLAZA 5.0)

Identifier: 17.3.3.1
Parent bin: Protein biosynthesis > mRNA quality control > NGD No-Go Decay
Child terms with annotated genes: Protein biosynthesis > mRNA quality control > NGD No-Go Decay > DOM34-HBS1 aberrant mRNA detection complex > component DOM34/LML1 (2); Protein biosynthesis > mRNA quality control > NGD No-Go Decay > DOM34-HBS1 aberrant mRNA detection complex > GTPase component HBS1/SPL33/SKI7 (1)

Protein biosynthesis > mRNA quality control > NGD No-Go Decay > DOM34-HBS1 aberrant mRNA detection complex > component DOM34/LML1 (2):
Lalb_Chr06g0168431, Lalb_Chr25g0288771

Protein biosynthesis > mRNA quality control > NGD No-Go Decay > DOM34-HBS1 aberrant mRNA detection complex > GTPase component HBS1/SPL33/SKI7 (1):
Lalb_Chr12g0204821
